# beta-Alanine metabolism - Acropora digitifera (stony coral)
KEGG pathway adf00410
Organism: Acropora digitifera (stony coral) (Eukaryotes > Animals > other Eumetazoa > Cnidarians)
The steps and any description are KEGG's general ones. This genome's genes are matched to them by orthology.
Class: Metabolism > Metabolism of other amino acids

Pyrimidine degradation, uracil => beta-alanine, thymine => 3-aminoisobutanoate (module M00046, complete in this genome)
(1) Uracil <=> 5,6-Dihydrouracil. 5,6-Dihydrouracil + NADP+ <=> Uracil + NADPH + H+ (R00978, EC 1.3.1.2). Catalysed by dihydropyrimidine dehydrogenase (NADP+): 107328165, 107354002.
(2) 5,6-Dihydrouracil <=> 3-Ureidopropionate. 5,6-Dihydrouracil + H2O <=> 3-Ureidopropionate (R02269, EC 3.5.2.2). Catalysed by dihydropyrimidinase: 107353043.
(3) 3-Ureidopropionate <=> beta-Alanine. 3-Ureidopropionate + H2O <=> beta-Alanine + CO2 + Ammonia (R00905, EC 3.5.1.6). Catalysed by beta-ureidopropionase: 107334469.
(4) New starting compound: Thymine => (R)-5,6-Dihydrothymine. (R)-5,6-Dihydrothymine + NADP+ <=> Thymine + NADPH + H+ (R01415, EC 1.3.1.2). Catalysed by dihydropyrimidine dehydrogenase (NADP+): 107328165, 107354002.
(5) (R)-5,6-Dihydrothymine => (R)-3-Ureidoisobutyrate. (R)-5,6-Dihydrothymine + H2O <=> (R)-3-Ureidoisobutyrate (R03055, EC 3.5.2.2). Catalysed by dihydropyrimidinase: 107353043.
(6) (R)-3-Ureidoisobutyrate => (R)-3-Amino-2-methylpropanoate. (R)-3-Ureidoisobutyrate + H2O <=> (R)-3-Amino-2-methylpropanoate + CO2 + Ammonia (R04666, EC 3.5.1.6). Catalysed by beta-ureidopropionase: 107334469.

Malonate semialdehyde pathway, propanoyl-CoA => acetyl-CoA (module M00013, partly present)
(1) Propanoyl-CoA <=> Propenoyl-CoA. Electron-transferring flavoprotein + Propanoyl-CoA <=> Reduced electron-transferring flavoprotein + Propenoyl-CoA (R04432, EC 1.3.8.1). Catalysed by butyryl-CoA dehydrogenase: 107340803. Alternatively: Propanoyl-CoA + Oxygen <=> Propenoyl-CoA + Hydrogen peroxide (R12356, EC 1.3.3.6). Catalysed by acyl-CoA oxidase: 107337959, 107338856, 107341705, 107351770.
(2) Propenoyl-CoA <=> 3-Hydroxypropionyl-CoA. 3-Hydroxypropionyl-CoA <=> Propenoyl-CoA + H2O (R03045, EC 4.2.1.17). Catalysed by enoyl-CoA hydratase: 107354050, 107354051; enoyl-CoA hydratase / long-chain 3-hydroxyacyl-CoA dehydrogenase: 107334024.
(3) 3-Hydroxypropionyl-CoA <=> 3-Hydroxypropanoate. 3-Hydroxypropanoate + CoA <=> 3-Hydroxypropionyl-CoA + H2O (R03158, EC 3.1.2.4). Catalysed by 3-hydroxyisobutyryl-CoA hydrolase: 107335472.
(4) 3-Hydroxypropanoate <=> 3-Oxopropanoate. Reaction R01608. No gene is listed for this step.
(5) 3-Oxopropanoate => Acetyl-CoA. 3-Oxopropanoate + CoA + NAD+ <=> Acetyl-CoA + CO2 + NADH + H+ (R00705, EC 1.2.1.18, 1.2.1.27). Catalysed by malonate-semialdehyde dehydrogenase (acetylating) / methylmalonate-semialdehyde dehydrogenase: 107341843. Alternatively: 3-Oxopropanoate + CoA + NADP+ <=> Acetyl-CoA + CO2 + NADPH + H+ (R00706, EC 1.2.1.18). Catalysed by malonate-semialdehyde dehydrogenase (acetylating) / methylmalonate-semialdehyde dehydrogenase: 107341843.

Further reactions
- beta-Alanine <=> 3-Oxopropanoate. beta-Alanine + 2-Oxoglutarate <=> 3-Oxopropanoate + L-Glutamate (R00908, EC 2.6.1.19). Catalysed by 4-aminobutyrate aminotransferase / (S)-3-amino-2-methylpropionate transaminase: 107331838.
- Carnosine => beta-Alanine + L-Histidine. Carnosine + H2O <=> beta-Alanine + L-Histidine (R01166, EC 3.4.13.18). Catalysed by cytosolic nonspecific dipeptidase: 107348131.
- Malonyl-CoA => Acetyl-CoA. Malonyl-CoA <=> Acetyl-CoA + CO2 (R00233, EC 4.1.1.9). Catalysed by malonyl-CoA decarboxylase: 107338411.
- Spermine => Spermidine + 3-Aminopropanal. Spermine + Oxygen + H2O <=> Spermidine + 3-Aminopropanal + Hydrogen peroxide (R09076, EC 1.5.3.16). Catalysed by spermine oxidase: 107348044; polyamine oxidase: 107332810, 107345156, 107345988, 107352195.
- 3-Aminopropanal => beta-Alanine. 3-Aminopropanal + NAD+ + H2O <=> beta-Alanine + NADH + H+ (R00904, EC 1.2.1.3). Catalysed by aldehyde dehydrogenase (NAD+): 107333300, 107349609; aldehyde dehydrogenase family 9 member A1: 107327307; aldehyde dehydrogenase family 7 member A1: 107348248.
- Spermidine => 1,3-Diaminopropane + 4-Aminobutyraldehyde. Spermidine + Oxygen + H2O <=> 1,3-Diaminopropane + 4-Aminobutyraldehyde + Hydrogen peroxide (R01914, EC 1.5.3.14). Catalysed by polyamine oxidase: 107332810, 107345156, 107345988, 107352195.
- 4-Aminobutyraldehyde => 4-Aminobutanoate. 4-Aminobutyraldehyde + NAD+ + H2O <=> 4-Aminobutanoate + NADH + H+ (R02549, EC 1.2.1.3). Catalysed by aldehyde dehydrogenase (NAD+): 107333300, 107349609; aldehyde dehydrogenase family 9 member A1: 107327307; aldehyde dehydrogenase family 7 member A1: 107348248.

Modules complete in this genome
- Pyrimidine degradation, uracil => beta-alanine, thymine => 3-aminoisobutanoate (M00046)
